Organism: Fusarium culmorum. Proteins placed by automatic annotation (unreviewed entries).

Member: glutathione gamma-glutamate hydrolase (EC 3.4.19.13); gamma-glutamyltransferase (EC 2.3.2.2). Genes: FCULG_00010819 (A0A2T4GZY4)
  glutathione + H2O = L-cysteinylglycine + L-glutamate [RHEA:28807]
  an N-terminal (5-L-glutamyl)-[peptide] + an alpha-amino acid = 5-L-glutamyl amino acid + an N-terminal L-alpha-aminoacyl-[peptide] [RHEA:23904]
  an S-substituted glutathione + H2O = an S-substituted L-cysteinylglycine + L-glutamate [RHEA:59468]

Pathway: glutathione metabolism (sulfur metabolism) in Fusarium culmorum.
